Organism: Mus musculus (translated from human by orthology)
Evidence: text mining, prediction, high-throughput screens or automatic expansion of pathway diagrams; not curated as such by hand

Text-mined or predicted regulation:
1. Transcription factors without a cited paper, each regulates transcription of [this gene product]: Cebpa, Ctcf, E2f1, Egr1, Ets1, Foxp1, Hnf4a, Tfap2c, Znf263 [PAZAR, DoRothEA confidence D]; E2f4 [ARACNe-GTEx, PAZAR, DoRothEA confidence D]; Hes1, Nfe2l1, Znf639 [ReMap, DoRothEA confidence D]

Target: Ttl
Identifier: P38585
Protein name: Tubulin--tyrosine ligase